Dimethylallyl diphosphate biosynthesis in Intestinirhabdus alba

Class: Isoprenoid biosynthesis. Proteins placed by automatic annotation (unreviewed entries).

Sub-pathway: dimethylallyl diphosphate from (2E)-4-hydroxy-3-methylbutenyl diphosphate
Step 1 of 1: 4-hydroxy-3-methylbut-2-enyl diphosphate reductase (EC 1.17.7.4). Genes: ispH (GJV78_02025, A0A6L6IHI7)
  isopentenyl diphosphate + 2 oxidized [2Fe-2S]-[ferredoxin] + H2O = (2E)-4-hydroxy-3-methylbut-2-enyl diphosphate + 2 reduced [2Fe-2S]-[ferredoxin] + 2 H(+) [RHEA:24488]
  dimethylallyl diphosphate + 2 oxidized [2Fe-2S]-[ferredoxin] + H2O = (2E)-4-hydroxy-3-methylbut-2-enyl diphosphate + 2 reduced [2Fe-2S]-[ferredoxin] + 2 H(+) [RHEA:24825]

Sub-pathway: dimethylallyl diphosphate from isopentenyl diphosphate
Step 1 of 1: isopentenyl-diphosphate Delta-isomerase (EC 5.3.3.2). Genes: idi (GJV78_02995, A0A6L6IH59)
  isopentenyl diphosphate = dimethylallyl diphosphate [RHEA:23284]
